L-tryptophan biosynthesis in Actinocatenispora thailandica

Class: Amino-acid biosynthesis. Proteins placed by automatic annotation (unreviewed entries).

Sub-pathway: L-tryptophan from chorismate
Step 1 of 5: anthranilate synthase (EC 4.1.3.27). Genes: trpE (Athai_24930, A0A7R7DNH2)
  chorismate + L-glutamine = anthranilate + pyruvate + L-glutamate + H(+) [RHEA:21732]
Step 2 of 5: anthranilate phosphoribosyltransferase (EC 2.4.2.18). Genes: trpD (Athai_42150, A0A7R7HXY5)
  N-(5-phospho-beta-D-ribosyl)anthranilate + diphosphate = 5-phospho-alpha-D-ribose 1-diphosphate + anthranilate [RHEA:11768]
Step 4 of 5: indole-3-glycerol-phosphate synthase (EC 4.1.1.48). Genes: trpC (Athai_24950, A0A7R7DNR8)
  1-(2-carboxyphenylamino)-1-deoxy-D-ribulose 5-phosphate + H(+) = (1S,2R)-1-C-(indol-3-yl)glycerol 3-phosphate + CO2 + H2O [RHEA:23476]
Step 5 of 5: tryptophan synthase (EC 4.2.1.20). Genes: trpA (Athai_24970, A0A7R7DNP8)
  (1S,2R)-1-C-(indol-3-yl)glycerol 3-phosphate + L-serine = D-glyceraldehyde 3-phosphate + L-tryptophan + H2O [RHEA:10532]
